L-tryptophan degradation via kynurenine pathway in Pseudoxanthomonas broegbernensis

Class: Amino-acid degradation. Proteins placed by automatic annotation (unreviewed entries).

Sub-pathway: L-kynurenine from L-tryptophan
Step 1 of 2: tryptophan 2,3-dioxygenase (EC 1.13.11.11). Genes: kynA (B1992_07215, A0A7V8K766)
  L-tryptophan + O2 = N-formyl-L-kynurenine [RHEA:24536]
